Pathway: Peptidoglycan biosynthesis - Desulfitobacterium metallireducens
KEGG pathway dmt00550
Organism: Desulfitobacterium metallireducens (Prokaryotes > Bacteria > Clostridia > Desulfitobacterium)
The steps and any description are KEGG's general ones. This genome's genes are matched to them by orthology.
Class: Metabolism > Glycan biosynthesis and metabolism

Peptidoglycan is a macromolecule made of long aminosugar strands cross-linked by short peptides. It forms the cell wall in bacteria surrounding the cytoplasmic membrane. The glycan strands are typically comprised of repeating N-acetylglucosamine (GlcNAc) and N-acetylmuramic acid (MurNAc) disaccharides. Each MurNAc is linked to a peptide of three to five amino acid residues. Disaccharide subunits are first assembled on the cytoplasmic side of the bacterial membrane on a polyisoprenoid anchor (lipid I and II). Polymerization of disaccharide subunits by transglycosylases and cross-linking of glycan strands by transpeptidases occur on the other side of the membrane. Bacterial cell wall biosynthesis inhibitors form a major class of antibiotics.

Reactions:
- UDP-N-acetyl-alpha-D-glucosamine => UDP-N-acetyl-3-(1-carboxyvinyl)-D-glucosamine. Phosphoenolpyruvate + UDP-N-acetyl-alpha-D-glucosamine <=> UDP-N-acetyl-3-(1-carboxyvinyl)-D-glucosamine + Orthophosphate (R00660, EC 2.5.1.7). Catalysed by UDP-N-acetylglucosamine 1-carboxyvinyltransferase: DESME_12325, DESME_15440.
- UDP-N-acetyl-3-(1-carboxyvinyl)-D-glucosamine => UDP-N-acetylmuramate. UDP-N-acetylmuramate + NAD+ <=> UDP-N-acetyl-3-(1-carboxyvinyl)-D-glucosamine + NADH + H+ (R03191, EC 1.3.1.98). Catalysed by UDP-N-acetylmuramate dehydrogenase: DESME_12330.
- UDP-N-acetylmuramate => UDP-N-acetylmuramoyl-L-alanine. ATP + UDP-N-acetylmuramate + L-Alanine <=> ADP + Orthophosphate + UDP-N-acetylmuramoyl-L-alanine (R03193, EC 6.3.2.8). Catalysed by UDP-N-acetylmuramate--alanine ligase: DESME_01865.
- UDP-N-acetylmuramoyl-L-alanine => UDP-N-acetylmuramoyl-L-alanyl-D-glutamate. ATP + UDP-N-acetylmuramoyl-L-alanine + D-Glutamate <=> ADP + Orthophosphate + UDP-N-acetylmuramoyl-L-alanyl-D-glutamate (R02783, EC 6.3.2.9). Catalysed by UDP-N-acetylmuramoylalanine--D-glutamate ligase: DESME_12350.
- UDP-N-acetylmuramoyl-L-alanyl-gamma-D-glutamyl-L-lysine + D-Alanyl-D-alanine => UDPMurNAc(oyl-L-Ala-D-gamma-Glu-L-Lys-D-Ala-D-Ala). ATP + UDP-N-acetylmuramoyl-L-alanyl-gamma-D-glutamyl-L-lysine + D-Alanyl-D-alanine <=> ADP + Orthophosphate + UDPMurNAc(oyl-L-Ala-D-gamma-Glu-L-Lys-D-Ala-D-Ala) (R04573, EC 6.3.2.10). Catalysed by UDP-N-acetylmuramoyl-tripeptide--D-alanyl-D-alanine ligase: DESME_12360.
- UDPMurNAc(oyl-L-Ala-D-gamma-Glu-L-Lys-D-Ala-D-Ala) + di-trans,poly-cis-Undecaprenyl phosphate => MurAc(oyl-L-Ala-D-gamma-Glu-L-Lys-D-Ala-D-Ala)-diphospho-undecaprenol. UDPMurNAc(oyl-L-Ala-D-gamma-Glu-L-Lys-D-Ala-D-Ala) + di-trans,poly-cis-Undecaprenyl phosphate <=> UMP + MurAc(oyl-L-Ala-D-gamma-Glu-L-Lys-D-Ala-D-Ala)-diphospho-undecaprenol (R05629, EC 2.7.8.13). Catalysed by phospho-N-acetylmuramoyl-pentapeptide-transferase: DESME_12355.
- MurAc(oyl-L-Ala-D-gamma-Glu-L-Lys-D-Ala-D-Ala)-diphospho-undecaprenol => Undecaprenyl-diphospho-N-acetylmuramoyl-(N-acetylglucosamine)-L-alanyl-gamma-D-glutamyl-L-lysyl-D-alanyl-D-alanine. MurAc(oyl-L-Ala-D-gamma-Glu-L-Lys-D-Ala-D-Ala)-diphospho-undecaprenol + UDP-N-acetyl-alpha-D-glucosamine <=> Undecaprenyl-diphospho-N-acetylmuramoyl-(N-acetylglucosamine)-L-alanyl-gamma-D-glutamyl-L-lysyl-D-alanyl-D-alanine + UDP (R05662, EC 2.4.1.227). Catalysed by UDP-N-acetylglucosamine--N-acetylmuramyl-(pentapeptide) pyrophosphoryl-undecaprenol N-acetylglucosamine transferase: DESME_12340.
- Undecaprenyl-diphospho-N-acetylmuramoyl-(N-acetylglucosamine)-L-alanyl-gamma-D-glutamyl-L-lysyl-D-alanyl-D-alanine => Undecaprenyl-diphospho-N-acetylmuramoyl-(N-acetylglucosamine)-L-alanyl-D-isoglutaminyl-L-lysyl-D-alanyl-D-alanine. ATP + Undecaprenyl-diphospho-N-acetylmuramoyl-(N-acetylglucosamine)-L-alanyl-gamma-D-glutamyl-L-lysyl-D-alanyl-D-alanine + Ammonia <=> ADP + Orthophosphate + Undecaprenyl-diphospho-N-acetylmuramoyl-(N-acetylglucosamine)-L-alanyl-D-isoglutaminyl-L-lysyl-D-alanyl-D-alanine (R05030, EC 6.3.5.13). Catalysed by lipid II isoglutaminyl synthase (glutamine-hydrolysing): DESME_04175; lipid II isoglutaminyl synthase (glutamine-hydrolysing): DESME_04170.
- UDP-N-acetylmuramoyl-L-alanyl-D-glutamate => UDP-N-acetylmuramoyl-L-alanyl-gamma-D-glutamyl-meso-2,6-diaminopimelate. ATP + UDP-N-acetylmuramoyl-L-alanyl-D-glutamate + meso-2,6-Diaminoheptanedioate <=> ADP + Orthophosphate + UDP-N-acetylmuramoyl-L-alanyl-gamma-D-glutamyl-meso-2,6-diaminopimelate (R02788, EC 6.3.2.13). Catalysed by UDP-N-acetylmuramoyl-L-alanyl-D-glutamate--2,6-diaminopimelate ligase: DESME_12365.
- UDP-N-acetylmuramoyl-L-alanyl-gamma-D-glutamyl-meso-2,6-diaminopimelate + D-Alanyl-D-alanine => UDP-N-acetylmuramoyl-L-alanyl-D-glutamyl-6-carboxy-L-lysyl-D-alanyl-D-alanine. ATP + UDP-N-acetylmuramoyl-L-alanyl-gamma-D-glutamyl-meso-2,6-diaminopimelate + D-Alanyl-D-alanine <=> ADP + Orthophosphate + UDP-N-acetylmuramoyl-L-alanyl-D-glutamyl-6-carboxy-L-lysyl-D-alanyl-D-alanine (R04617, EC 6.3.2.10). Catalysed by UDP-N-acetylmuramoyl-tripeptide--D-alanyl-D-alanine ligase: DESME_12360.
- UDP-N-acetylmuramoyl-L-alanyl-D-glutamyl-6-carboxy-L-lysyl-D-alanyl-D-alanine + di-trans,poly-cis-Undecaprenyl phosphate => Undecaprenyl-diphospho-N-acetylmuramoyl-L-alanyl-D-glutamyl-meso-2,6-diaminopimeloyl-D-alanyl-D-alanine. UDP-N-acetylmuramoyl-L-alanyl-D-glutamyl-6-carboxy-L-lysyl-D-alanyl-D-alanine + di-trans,poly-cis-Undecaprenyl phosphate <=> UMP + Undecaprenyl-diphospho-N-acetylmuramoyl-L-alanyl-D-glutamyl-meso-2,6-diaminopimeloyl-D-alanyl-D-alanine (R05630, EC 2.7.8.13). Catalysed by phospho-N-acetylmuramoyl-pentapeptide-transferase: DESME_12355.
- Undecaprenyl-diphospho-N-acetylmuramoyl-L-alanyl-D-glutamyl-meso-2,6-diaminopimeloyl-D-alanyl-D-alanine => Undecaprenyl-diphospho-N-acetylmuramoyl-(N-acetylglucosamine)-L-alanyl-D-glutamyl-meso-2,6-diaminopimeloyl-D-alanyl-D-alanine. Undecaprenyl-diphospho-N-acetylmuramoyl-L-alanyl-D-glutamyl-meso-2,6-diaminopimeloyl-D-alanyl-D-alanine + UDP-N-acetyl-alpha-D-glucosamine <=> Undecaprenyl-diphospho-N-acetylmuramoyl-(N-acetylglucosamine)-L-alanyl-D-glutamyl-meso-2,6-diaminopimeloyl-D-alanyl-D-alanine + UDP (R05032, EC 2.4.1.227). Catalysed by UDP-N-acetylglucosamine--N-acetylmuramyl-(pentapeptide) pyrophosphoryl-undecaprenol N-acetylglucosamine transferase: DESME_12340.
- UDP-N-acetyl-3-(1-carboxyvinyl)-D-glucosamine => UDP-N-acetylmuramate. UDP-N-acetylmuramate + NADP+ <=> UDP-N-acetyl-3-(1-carboxyvinyl)-D-glucosamine + NADPH + H+ (R03192, EC 1.3.1.98). Catalysed by UDP-N-acetylmuramate dehydrogenase: DESME_12330.
- D-Alanine <=> D-Alanyl-D-alanine. ATP + 2 D-Alanine <=> ADP + Orthophosphate + D-Alanyl-D-alanine (R01150, EC 6.3.2.4). Catalysed by D-alanine-D-alanine ligase: DESME_07665.
- trans,trans-Farnesyl diphosphate => di-trans,poly-cis-Undecaprenyl diphosphate. trans,trans-Farnesyl diphosphate + 8 Isopentenyl diphosphate <=> di-trans,poly-cis-Undecaprenyl diphosphate + 8 Diphosphate (R06447, EC 2.5.1.31). Catalysed by undecaprenyl diphosphate synthase: DESME_11325.
- di-trans,poly-cis-Undecaprenyl diphosphate => di-trans,poly-cis-Undecaprenyl phosphate. di-trans,poly-cis-Undecaprenyl diphosphate + H2O <=> di-trans,poly-cis-Undecaprenyl phosphate + Orthophosphate (R05627, EC 3.6.1.27). Catalysed by undecaprenyl-diphosphatase: DESME_06030; undecaprenyl-diphosphatase: DESME_02675.

Other genes on the map:
- DESME_00670: penicillin-binding protein [K05366; EC 2.4.99.28, 3.4.16.4]
- DESME_01215: penicillin-binding protein [K12555; EC 2.4.99.28, 3.4.16.4]
- DESME_09790: cell division protein FtsW [K03588; EC 2.4.99.28]
- DESME_11910: cell division protein [K03588; EC 2.4.99.28]
- DESME_12345: stage V sporulation protein E [K03588; EC 2.4.99.28]
- DESME_13465: rod shape-determining protein RodA [K05837; EC 2.4.99.28]
- DESME_13485: penicillin-binding protein 2 [K05515; EC 3.4.16.4]
- DESME_07475: cell division protein FtsI [K08384]
- (sporulation-specific: penicillin-binding protein)
- DESME_12370: stage V sporulation protein
- DESME_11905: cell division protein FtsI [K05364]
- DESME_07585: D-alanyl-D-alanine carboxypeptidase [K07258; EC 3.4.16.4]
- DESME_07680: D-alanyl-D-alanine carboxypeptidase [K07258; EC 3.4.16.4]
- DESME_09390: peptidase S11 [K07258; EC 3.4.16.4]
- DESME_10035: D-Ala-D-Ala carboxypeptidase [K07258; EC 3.4.16.4]
- DESME_11230: D-alanyl-D-alanine carboxypeptidase [K07258; EC 3.4.16.4]
